Organism: Vibrio eleionomae. Proteins placed by automatic annotation (unreviewed entries).

Sub-pathway: IMP from hypoxanthine
Step 1 of 1: hypoxanthine phosphoribosyltransferase (EC 2.4.2.8). Genes: hpt (F9817_04960, A0A7X4LIV1)
  IMP + diphosphate = hypoxanthine + 5-phospho-alpha-D-ribose 1-diphosphate [RHEA:17973]
  GMP + diphosphate = guanine + 5-phospho-alpha-D-ribose 1-diphosphate [RHEA:25424]

Sub-pathway: IMP from inosine
Step 1 of 1: inosine kinase (EC 2.7.1.73). Genes: gsk (F9817_18100, A0A7X4RVZ9)
  inosine + ATP = IMP + ADP + H(+) [RHEA:21140]
  guanosine + ATP = GMP + ADP + H(+) [RHEA:27710]
Step 1 of 1: inosine kinase (EC 2.7.1.73). Genes: gsk (F9817_18415, A0A7X4LNR2)
  guanosine + ATP = GMP + ADP + H(+) [RHEA:27710]
  inosine + ATP = IMP + ADP + H(+) [RHEA:21140]

Pathway: IMP biosynthesis via salvage pathway (purine metabolism) in Vibrio eleionomae.
